One subsystem of 10093 (GEMsforTrophicLevels), a genome-scale metabolic model of Mus pahari: 16 reactions and 8 genes.

1. HMR_1535, EC 1.3.1.72
   H+ + lanosterol + NADPH → 24,25-dihydrolanosterol + NADP+  (cytosol)
   Genes: Dhcr24 [MGP_PahariEiJ_G0028567]

2. Sterol 14Alpha-Demethylase, EC 1.14.13.70
   24,25-dihydrolanosterol + H+ + NADPH + O2 → 4,4-dimethyl-14alpha-hydroxymethyl-5alpha-cholesta-8-en-3beta-ol + H2O + NADP+  (cytosol)
   Genes: LOC110316208 [MGP_PahariEiJ_G0021715]

3. Sterol 14Alpha-Demethylase, EC 1.14.13.70
   4,4-dimethyl-14alpha-hydroxymethyl-5alpha-cholesta-8-en-3beta-ol + H+ + NADPH + O2 → 4,4-dimethyl-14alpha-formyl-5alpha-cholesta-8-en-3beta-ol + 2 H2O + NADP+  (cytosol)
   Genes: LOC110316208 [MGP_PahariEiJ_G0021715]

4. Sterol 14Alpha-Demethylase, EC 1.14.13.70
   4,4-dimethyl-14alpha-formyl-5alpha-cholesta-8-en-3beta-ol + NADPH + O2 → 4,4-dimethyl-5alpha-cholesta-8,14-dien-3-beta-ol + formate + H2O + NADP+  (cytosol)
   Genes: LOC110316208 [MGP_PahariEiJ_G0021715]

5. Delta14-Sterol Reductase, EC 1.3.1.70
   4,4-dimethyl-5alpha-cholesta-8,14-dien-3-beta-ol + H+ + NADPH → 4,4-dimethyl-5alpha-cholesta-8-en-3-beta-ol + NADP+  (cytosol)
   Genes: Tm7sf2 [MGP_PahariEiJ_G0014082] or Lbr [MGP_PahariEiJ_G0028227]
   Evidence: PMID 11111101

6. Methylsterol Monooxygenase, EC 1.14.13.72
   4,4-dimethyl-5alpha-cholesta-8-en-3-beta-ol + H+ + NADPH + O2 → 4alpha-hydroxymethyl-4beta-methyl-5alpha-cholesta-8-en-3beta-ol + H2O + NADP+  (cytosol)
   Genes: Msmo1 [MGP_PahariEiJ_G0021551]

7. Methylsterol Monooxygenase, EC 1.14.13.72
   4alpha-hydroxymethyl-4beta-methyl-5alpha-cholesta-8-en-3beta-ol + H+ + NADPH + O2 → 4alpha-formyl-4beta-methyl-5alpha-cholesta-8-en-3beta-ol + 2 H2O + NADP+  (cytosol)
   Genes: Msmo1 [MGP_PahariEiJ_G0021551]

8. Methylsterol Monooxygenase, EC 1.14.13.72
   4alpha-formyl-4beta-methyl-5alpha-cholesta-8-en-3beta-ol + H+ + NADPH + O2 → 4alpha-carboxy-4beta-methyl-5alpha-cholesta-8-en-3beta-ol + H2O + NADP+  (cytosol)
   Genes: Msmo1 [MGP_PahariEiJ_G0021551]

9. 3Beta-Hydroxysteroid-4Alpha-Carboxylate 3-Dehydrogenase (Decarboxylating), EC 1.1.1.170
   4alpha-carboxy-4beta-methyl-5alpha-cholesta-8-en-3beta-ol + NADP+ → 4alpha-methyl-5alpha-cholesta-8-en-3-one + CO2 + H+ + NADPH  (cytosol)
   Genes: Nsdhl [MGP_PahariEiJ_G0031685]

10. 3Beta-Hydroxysteroid 3-Dehydrogenase, EC 1.1.1.270
   4alpha-methyl-5alpha-cholesta-8-en-3-one + H+ + NADPH → 4alpha-methyl-cholesta-8-enol + NADP+  (cytosol)
   Genes: Hsd17b7 [MGP_PahariEiJ_G0028071]

11. Methylsterol Monooxygenase, EC 1.14.13.72
   4alpha-methyl-cholesta-8-enol + H+ + NADPH + O2 → 4alpha-hydroxymethyl-5alpha-cholesta-8-en-3beta-ol + H2O + NADP+  (cytosol)
   Genes: Msmo1 [MGP_PahariEiJ_G0021551]

12. Methylsterol Monooxygenase, EC 1.14.13.72
   4alpha-hydroxymethyl-5alpha-cholesta-8-en-3beta-ol + H+ + NADPH + O2 → 4alpha-formyl-5alpha-cholesta-8-en-3beta-ol + 2 H2O + NADP+  (cytosol)
   Genes: Msmo1 [MGP_PahariEiJ_G0021551]

13. Methylsterol Monooxygenase, EC 1.14.13.72
   4alpha-formyl-5alpha-cholesta-8-en-3beta-ol + H+ + NADPH + O2 → 4alpha-carboxy-5alpha-cholesta-8-en-3beta-ol + H2O + NADP+  (cytosol)
   Genes: Msmo1 [MGP_PahariEiJ_G0021551]

14. 3Beta-Hydroxysteroid-4Alpha-Carboxylate 3-Dehydrogenase (Decarboxylating), EC 1.1.1.170
   4alpha-carboxy-5alpha-cholesta-8-en-3beta-ol + NADP+ → 5alpha-cholesta-8-en-3-one + CO2 + H+ + NADPH  (cytosol)
   Genes: Nsdhl [MGP_PahariEiJ_G0031685]

15. 3Beta-Hydroxysteroid 3-Dehydrogenase, EC 1.1.1.270
   5alpha-cholesta-8-en-3-one + H+ + NADPH → cholestenol + NADP+  (cytosol)
   Genes: Hsd17b7 [MGP_PahariEiJ_G0028071]

16. HMR_1553, EC 5.3.3.5
   cholestenol → lathosterol  (cytosol)
   Genes: Ebp [MGP_PahariEiJ_G0031465]
   Evidence: PMID 11111101, 12133002, 4475632, 5810070

Subsystem: Cholesterol biosynthesis 3 (Kandustch-Russell pathway)